Methylglyoxal degradation in Microcebus murinus

Class: Secondary metabolite metabolism. Proteins placed by automatic annotation (unreviewed entries).

Sub-pathway: (R)-lactate from methylglyoxal
Step 1 of 2: lactoylglutathione lyase (EC 4.4.1.5). Genes: GLO1 (A0A8C5XN27)
  (R)-S-lactoylglutathione = methylglyoxal + glutathione [RHEA:19069]
